Pathway: Pinene, camphor and geraniol degradation - Denitratisoma sp. DHT3
KEGG pathway deni00907
Organism: Denitratisoma sp. DHT3 (Prokaryotes > Bacteria > Betaproteobacteria > Denitratisoma)
The steps and any description are KEGG's general ones. This genome's genes are matched to them by orthology.
Only part of this genome's gene assignments is listed here.
Class: Metabolism > Metabolism of terpenoids and polyketides

[Reactions]
  (2E)-5-Methylhexa-2,4-dienoyl-CoA => 3-Hydroxy-5-methylhex-4-enoyl-CoA. (2E)-5-Methylhexa-2,4-dienoyl-CoA + H2O <=> 3-Hydroxy-5-methylhex-4-enoyl-CoA (R08093, EC 4.2.1.17). Catalysed by enoyl-CoA hydratase: B9N43_01090, B9N43_08480; 3-hydroxyacyl-CoA dehydrogenase / enoyl-CoA hydratase / 3-hydroxybutyryl-CoA epimerase: B9N43_04725.
  3-Hydroxy-5-methylhex-4-enoyl-CoA => 5-Methyl-3-oxo-4-hexenoyl-CoA. 3-Hydroxy-5-methylhex-4-enoyl-CoA + NAD+ <=> 5-Methyl-3-oxo-4-hexenoyl-CoA + NADH + H+ (R08094, EC 1.1.1.35). Catalysed by 3-hydroxyacyl-CoA dehydrogenase / enoyl-CoA hydratase / 3-hydroxybutyryl-CoA epimerase: B9N43_04725.
  cis-2-Methyl-5-isopropylhexa-2,5-dienoyl-CoA => 3-Hydroxy-2,6-dimethyl-5-methylene-heptanoyl-CoA. cis-2-Methyl-5-isopropylhexa-2,5-dienoyl-CoA + H2O <=> 3-Hydroxy-2,6-dimethyl-5-methylene-heptanoyl-CoA (R06411, EC 4.2.1.17). Catalysed by enoyl-CoA hydratase: B9N43_01090, B9N43_08480; 3-hydroxyacyl-CoA dehydrogenase / enoyl-CoA hydratase / 3-hydroxybutyryl-CoA epimerase: B9N43_04725.
  trans-2-Methyl-5-isopropylhexa-2,5-dienoyl-CoA => 3-Hydroxy-2,6-dimethyl-5-methylene-heptanoyl-CoA. trans-2-Methyl-5-isopropylhexa-2,5-dienoyl-CoA + H2O <=> 3-Hydroxy-2,6-dimethyl-5-methylene-heptanoyl-CoA (R06412, EC 4.2.1.17). Catalysed by enoyl-CoA hydratase: B9N43_01090, B9N43_08480; 3-hydroxyacyl-CoA dehydrogenase / enoyl-CoA hydratase / 3-hydroxybutyryl-CoA epimerase: B9N43_04725.
